Pathway: Butanoate metabolism - Xanthobacter versatilis
KEGG pathway xau00650
Organism: Xanthobacter versatilis (Prokaryotes > Bacteria > Alphaproteobacteria > Xanthobacter)
The steps and any description are KEGG's general ones. This genome's genes are matched to them by orthology.
Class: Metabolism > Carbohydrate metabolism

## Ketone body biosynthesis, acetyl-CoA => acetoacetate/3-hydroxybutyrate/acetone (module M00088, partly present)
1. Acetyl-CoA <=> Acetoacetyl-CoA. 2 Acetyl-CoA <=> CoA + Acetoacetyl-CoA (R00238, EC 2.3.1.9). Catalysed by acetyl-CoA C-acetyltransferase: Xaut_1335, Xaut_1384, Xaut_2007, Xaut_3108, Xaut_4665.
2. Acetoacetyl-CoA + Acetyl-CoA => (S)-3-Hydroxy-3-methylglutaryl-CoA. Reaction R01978. No gene is listed for this step.
3. (S)-3-Hydroxy-3-methylglutaryl-CoA => Acetoacetate + Acetyl-CoA. (S)-3-Hydroxy-3-methylglutaryl-CoA <=> Acetyl-CoA + Acetoacetate (R01360, EC 4.1.3.4). Catalysed by hydroxymethylglutaryl-CoA lyase: Xaut_1854.
4. Acetoacetate <=> (R)-3-Hydroxybutanoate. (R)-3-Hydroxybutanoate + NAD+ <=> Acetoacetate + NADH + H+ (R01361, EC 1.1.1.30). Catalysed by 3-hydroxybutyrate dehydrogenase: Xaut_1887.
5. From the product of step 3: Acetoacetate => Acetone. Acetoacetate <=> Acetone + CO2 (R01366, EC 4.1.1.4). Catalysed by acetoacetate decarboxylase: Xaut_2132.

## GABA (gamma-Aminobutyrate) shunt (module M00027, partly present)
1. L-Glutamate => 4-Aminobutanoate. Reaction R00261. No gene is listed for this step.
2. 4-Aminobutanoate <=> Succinate semialdehyde. 4-Aminobutanoate + 2-Oxoglutarate <=> Succinate semialdehyde + L-Glutamate (R01648, EC 2.6.1.19). Catalysed by 4-aminobutyrate aminotransferase / (S)-3-amino-2-methylpropionate transaminase / 5-aminovalerate transaminase: Xaut_1040, Xaut_4229.
3. Succinate semialdehyde => Succinate. Succinate semialdehyde + NAD+ + H2O <=> Succinate + NADH + H+ (R00713, EC 1.2.1.16). Catalysed by succinate-semialdehyde dehydrogenase / glutarate-semialdehyde dehydrogenase: Xaut_2714, Xaut_3273. Alternatively: Succinate semialdehyde + NADP+ + H2O <=> Succinate + NADPH + H+ (R00714, EC 1.2.1.16, 1.2.1.79). Catalysed by succinate-semialdehyde dehydrogenase / glutarate-semialdehyde dehydrogenase: Xaut_2714, Xaut_3273.

## Further reactions
- Acetoacetate <=> Acetoacetyl-CoA. Succinyl-CoA + Acetoacetate <=> Succinate + Acetoacetyl-CoA (R00410, EC 2.8.3.5). Catalysed by 3-oxoacid CoA-transferase subunit A: Xaut_2349; 3-oxoacid CoA-transferase subunit B: Xaut_2350.
- Propan-2-ol <=> Acetone. Propan-2-ol + NAD+ <=> Acetone + NADH + H+ (R10703, EC 1.1.1.-). Catalysed by alcohol dehydrogenase: Xaut_1334.
- Succinate <=> Fumarate. Quinone + Succinate <=> Hydroquinone + Fumarate (R02164, EC 1.3.5.1). Catalysed by succinate dehydrogenase flavoprotein subunit: Xaut_1965; succinate dehydrogenase iron-sulfur subunit: Xaut_1964; succinate dehydrogenase cytochrome b subunit: Xaut_1967; succinate dehydrogenase membrane anchor subunit: Xaut_1966.
- Pyruvate => (S)-2-Acetolactate. (S)-2-Acetolactate + CO2 <=> 2 Pyruvate (R00226, EC 2.2.1.6). Catalysed by acetolactate synthase I/II/III large subunit: Xaut_1488, Xaut_2795; acetolactate synthase I/III small subunit: Xaut_1489.
- (R)-Acetoin <=> (R,R)-Butane-2,3-diol. (R,R)-Butane-2,3-diol + NAD+ <=> (R)-Acetoin + NADH + H+ (R02946, EC 1.1.1.4). Catalysed by (R,R)-butanediol dehydrogenase / meso-butanediol dehydrogenase / diacetyl reductase: Xaut_4040; meso-butanediol dehydrogenase / (S,S)-butanediol dehydrogenase / diacetyl reductase: Xaut_4042; alcohol / (R,R)-butanediol / aldehyde dehydrogenase: Xaut_0669.
- Diacetyl => (R)-Acetoin. (R)-Acetoin + NAD+ <=> Diacetyl + NADH + H+ (R02855, EC 1.1.1.303). Catalysed by (R,R)-butanediol dehydrogenase / meso-butanediol dehydrogenase / diacetyl reductase: Xaut_4040; meso-butanediol dehydrogenase / (S,S)-butanediol dehydrogenase / diacetyl reductase: Xaut_4042.
- Diacetyl => (S)-Acetoin. Diacetyl + NADH + H+ <=> (S)-Acetoin + NAD+ (R09078, EC 1.1.1.304). Catalysed by meso-butanediol dehydrogenase / (S,S)-butanediol dehydrogenase / diacetyl reductase: Xaut_4042.
- (S)-Acetoin <=> (S,S)-Butane-2,3-diol. (S,S)-Butane-2,3-diol + NAD+ <=> (S)-Acetoin + NADH + H+ (R03707, EC 1.1.1.76). Catalysed by meso-butanediol dehydrogenase / (S,S)-butanediol dehydrogenase / diacetyl reductase: Xaut_4042.
- Butanal => Butanoyl-CoA. Butanal + CoA + NAD+ <=> Butanoyl-CoA + NADH + H+ (R01172, EC 1.2.1.10). Catalysed by acetaldehyde dehydrogenase: Xaut_0937.
- Butanoyl-CoA => Crotonoyl-CoA. Butanoyl-CoA + FAD <=> FADH2 + Crotonoyl-CoA (R01175, EC 1.3.8.1). Catalysed by butyryl-CoA dehydrogenase: Xaut_4666.
- Crotonoyl-CoA <=> (S)-3-Hydroxybutanoyl-CoA. (S)-3-Hydroxybutanoyl-CoA <=> Crotonoyl-CoA + H2O (R03026, EC 4.2.1.17). Catalysed by enoyl-CoA hydratase: Xaut_3308.
- (S)-3-Hydroxybutanoyl-CoA <=> Acetoacetyl-CoA. (S)-3-Hydroxybutanoyl-CoA + NAD+ <=> Acetoacetyl-CoA + NADH + H+ (R01975, EC 1.1.1.35). Catalysed by 3-hydroxyacyl-CoA dehydrogenase: Xaut_0624, Xaut_0906, Xaut_0915, Xaut_4444.
- (S)-3-Hydroxybutanoyl-CoA <=> Acetoacetyl-CoA. (S)-3-Hydroxybutanoyl-CoA + NADP+ <=> Acetoacetyl-CoA + NADPH + H+ (R01976, EC 1.1.1.157). Catalysed by 3-hydroxybutyryl-CoA dehydrogenase: Xaut_2157.
- (R)-3-Hydroxybutanoyl-CoA <=> Acetoacetyl-CoA. (R)-3-Hydroxybutanoyl-CoA + NADP+ <=> Acetoacetyl-CoA + NADPH + H+ (R01977, EC 1.1.1.36). Catalysed by acetoacetyl-CoA reductase: Xaut_3107.
- (R)-3-Hydroxybutanoyl-CoA <=> Crotonoyl-CoA. (R)-3-Hydroxybutanoyl-CoA <=> Crotonoyl-CoA + H2O (R03027, EC 4.2.1.55). Catalysed by 3-hydroxybutyryl-CoA dehydratase: Xaut_2482.
- (R)-3-Hydroxybutanoyl-CoA <=> Poly-beta-hydroxybutyrate. n (R)-3-Hydroxybutanoyl-CoA <=> Poly-beta-hydroxybutyrate + n CoA (R04254, EC 2.3.1.304). Catalysed by poly[(R)-3-hydroxyalkanoate] polymerase subunit PhaC: Xaut_2009, Xaut_3523.
- Poly-beta-hydroxybutyrate <=> (R)-3-((R)-3-Hydroxybutanoyloxy)butanoate. Poly-beta-hydroxybutyrate + H2O <=> Poly[(R)-3-hydroxybutanoate]x + (R)-3-((R)-3-Hydroxybutanoyloxy)butanoate (R05118, EC 3.1.1.75). Catalysed by poly(3-hydroxybutyrate) depolymerase: Xaut_0304, Xaut_0368, Xaut_2136.
- 2-Hydroxyglutarate <=> 2-Hydroxyglutaryl-CoA. Acetyl-CoA + 2-Hydroxyglutarate <=> Acetate + 2-Hydroxyglutaryl-CoA (R04000, EC 2.8.3.12). Catalysed by glutaconate CoA-transferase, subunit A: Xaut_5072; glutaconate CoA-transferase, subunit B: Xaut_5071.
- Succinyl-CoA <=> Succinate. Succinyl-CoA + Acetate <=> Acetyl-CoA + Succinate (R10343, EC 2.8.3.18). Catalysed by succinyl-CoA:acetate CoA-transferase: Xaut_1730.
- meso-2,3-Butanediol <=> (S)-Acetoin. meso-2,3-Butanediol + NAD+ <=> (S)-Acetoin + NADH + H+ (R10504, EC 1.1.1.-). Catalysed by (R,R)-butanediol dehydrogenase / meso-butanediol dehydrogenase / diacetyl reductase: Xaut_4040.
- meso-2,3-Butanediol <=> (R)-Acetoin. meso-2,3-Butanediol + NAD+ <=> (R)-Acetoin + NADH + H+ (R10505, EC 1.1.1.-). Catalysed by meso-butanediol dehydrogenase / (S,S)-butanediol dehydrogenase / diacetyl reductase: Xaut_4042.
